# Protein modification > glycosylation > N-linked glycosylation > complex N-glycan maturation

Organism: Setaria italica
Source: MapMan bin assignment (PLAZA 5.0)

Protein modification > glycosylation > N-linked glycosylation > complex N-glycan maturation > class-I glucosidase I (1):
- Seita.5G431100

Protein modification > glycosylation > N-linked glycosylation > complex N-glycan maturation > alpha-1,4-fucosyltransferase (1):
- Seita.7G287400

Protein modification > glycosylation > N-linked glycosylation > complex N-glycan maturation > class-II glucosidase II heterodimer (2):
Seita.5G041500, Seita.9G489300

Protein modification > glycosylation > N-linked glycosylation > complex N-glycan maturation > class-I alpha-mannosidase I (2):
- Seita.6G017600
- Seita.7G228800

Protein modification > glycosylation > N-linked glycosylation > complex N-glycan maturation > class-II alpha-mannosidase II (1):
- Seita.4G107900

Protein modification > glycosylation > N-linked glycosylation > complex N-glycan maturation > N-acetylglucosamine transferase (GnT-I) (1):
Seita.4G270000

Protein modification > glycosylation > N-linked glycosylation > complex N-glycan maturation > N-acetylglucosaminyltransferase (GnT-II) (1):
Seita.1G352500

Protein modification > glycosylation > N-linked glycosylation > complex N-glycan maturation > beta-1,2-xylosyltransferase (1):
Seita.6G203300

Protein modification > glycosylation > N-linked glycosylation > complex N-glycan maturation > alpha-1,3-fucosyltransferase (1):
- Seita.6G181200

Protein modification > glycosylation > N-linked glycosylation > complex N-glycan maturation > beta-1,3-galactosyltransferase (2):
Seita.1G207500 Seita.4G099300

Identifier: 18.1.1.6
Parent bin: Protein modification > glycosylation > N-linked glycosylation
Child terms with annotated genes: Protein modification > glycosylation > N-linked glycosylation > complex N-glycan maturation > class-I glucosidase I (1); Protein modification > glycosylation > N-linked glycosylation > complex N-glycan maturation > alpha-1,4-fucosyltransferase (1); Protein modification > glycosylation > N-linked glycosylation > complex N-glycan maturation > class-II glucosidase II heterodimer (2); Protein modification > glycosylation > N-linked glycosylation > complex N-glycan maturation > class-I alpha-mannosidase I (2); Protein modification > glycosylation > N-linked glycosylation > complex N-glycan maturation > class-II alpha-mannosidase II (1); Protein modification > glycosylation > N-linked glycosylation > complex N-glycan maturation > N-acetylglucosamine transferase (GnT-I) (1); Protein modification > glycosylation > N-linked glycosylation > complex N-glycan maturation > N-acetylglucosaminyltransferase (GnT-II) (1); Protein modification > glycosylation > N-linked glycosylation > complex N-glycan maturation > beta-1,2-xylosyltransferase (1); Protein modification > glycosylation > N-linked glycosylation > complex N-glycan maturation > alpha-1,3-fucosyltransferase (1); Protein modification > glycosylation > N-linked glycosylation > complex N-glycan maturation > beta-1,3-galactosyltransferase (2)
